Lipoprotein biosynthesis (signal peptide cleavage) in Pseudotamlana haliotis

Class: Protein modification. Proteins placed by automatic annotation (unreviewed entries).

Other members. Genes: lspA (F6U93_06705, A0A6N6MF57), lspA (F6U93_03105, A0A6N6MJR7)
